L-threonine biosynthesis in Elizabethkingia meningoseptica

Class: Amino-acid biosynthesis. Proteins placed by automatic annotation (unreviewed entries).

Sub-pathway: L-threonine from L-aspartate
Step 1 of 5: aspartate kinase (EC 2.7.2.4). Genes: BMF97_14230 (A0A1V3TWN9)
  L-aspartate + ATP = 4-phospho-L-aspartate + ADP [RHEA:23776]
Step 1 of 5: aspartate kinase (EC 2.7.2.4); homoserine dehydrogenase (EC 1.1.1.3). Genes: BMF97_08955 (A0A1V3U1S9), BMF97_08180 (A0A1V3U366)
  L-aspartate + ATP = 4-phospho-L-aspartate + ADP [RHEA:23776]
  L-homoserine + NAD(+) = L-aspartate 4-semialdehyde + NADH + H(+) [RHEA:15757]
  L-homoserine + NADP(+) = L-aspartate 4-semialdehyde + NADPH + H(+) [RHEA:15761]
Step 2 of 5: aspartate-semialdehyde dehydrogenase (EC 1.2.1.11). Genes: asd (BMF97_16125, A0A1V3TVM1)
  L-aspartate 4-semialdehyde + phosphate + NADP(+) = 4-phospho-L-aspartate + NADPH + H(+) [RHEA:24284]
Step 4 of 5: homoserine kinase (EC 2.7.1.39). Genes: thrB (BMF97_08185, A0A1V3U1F7)
  L-homoserine + ATP = O-phospho-L-homoserine + ADP + H(+) [RHEA:13985]
Step 5 of 5: threonine synthase (EC 4.2.3.1). Genes: BMF97_08190 (A0A1V3U284)
  O-phospho-L-homoserine + H2O = L-threonine + phosphate [RHEA:10840]
